Pentose phosphate pathway in Prevotella ihumii Marseille P3385
Subsystem of EMBL GEMs Prevotella ihumii Marseille P3385, a genome-scale metabolic model of Prevotella ihumii Marseille P3385. It holds 7 reactions and 5 genes.
The model file names no subsystems; reactions are grouped by the subsystem or pathway that their identifiers have in BiGG, VMH, KEGG or MetaCyc, so a group may be only a fragment of its pathway.

1. Glucose 6 phosphate isomerase, EC 5.3.1.9
   D-Glucose 6-phosphate <-> Beta D glucose 6 phosphate  (cytosol)
   Genes: WP_077195188.1

2. Ribose-5-phosphate isomerase, EC 5.3.1.6
   Alpha-D-Ribose 5-phosphate <-> D-Ribulose 5-phosphate  (cytosol)
   Genes: WP_077195998.1

3. Ribulose 5-phosphate 3-epimerase, EC 5.1.3.1
   D-Ribulose 5-phosphate <-> D-Xylulose 5-phosphate  (cytosol)
   Genes: WP_077195661.1

4. Transketolase, EC 2.2.1.1
   Alpha-D-Ribose 5-phosphate + D-Xylulose 5-phosphate <-> Glyceraldehyde 3-phosphate + Sedoheptulose 7-phosphate  (cytosol)
   Genes: WP_077195999.1

5. Transketolase, EC 2.2.1.1
   D-Erythrose 4-phosphate + D-Xylulose 5-phosphate <-> D-Fructose 6-phosphate + Glyceraldehyde 3-phosphate  (cytosol)
   Genes: WP_077195999.1

6. Phosphofructokinase (s7p), EC 2.7.1.11
   ATP + Sedoheptulose 7-phosphate -> ADP + H+ + Sedoheptulose 1,7-bisphosphate  (cytosol)
   Genes: WP_077195672.1

7. Sedoheptulose-bisphosphatase, EC 3.1.3.37
   H2O + Sedoheptulose 1,7-bisphosphate -> Phosphate + Sedoheptulose 7-phosphate  (cytosol)